1,6-anhydro-N-acetylmuramate degradation in Larkinella humicola

Class: Amino-sugar metabolism. Proteins placed by automatic annotation (unreviewed entries).

Member: anhydro-N-acetylmuramic acid kinase (EC 2.7.1.170). Genes: anmK (F0P93_16725, A0A5N1JD02)
  1,6-anhydro-N-acetyl-beta-muramate + ATP + H2O = N-acetyl-D-muramate 6-phosphate + ADP + H(+) [RHEA:24952]
